Pathway: Folate transport and metabolism - Lederbergia lenta
KEGG pathway blen04981
Organism: Lederbergia lenta (Prokaryotes > Bacteria > Bacilli > Lederbergia)
Derived from the reference map by orthology, which does not show that the pathway is active here.
Class: Organismal Systems > Digestive system

Genes
* dfrD (NCTC4824_02021): dihydrofolate reductase [K00287; EC 1.5.1.3]
* thyA2 (NCTC4824_02020): thymidylate synthase [K00560; EC 2.1.1.45]
* glyA (NCTC4824_03880): serine hydroxymethyltransferase [K00600; EC 2.1.2.1]
* yqgN (NCTC4824_01706): 5-formyltetrahydrofolate cyclo-ligase [K01934; EC 6.3.3.2]
